Proteasomal Pup-dependent pathway in Streptomyces melanosporofaciens

Class: Protein degradation. Proteins placed by automatic annotation (unreviewed entries).

Other members. Genes: pup (SAMN04490356_0970, A0A1H4KU04), pafA (SAMN04490356_0964, A0A1H4KU08), prcA (SAMN04490356_0968, A0A1H4KU88), prcB (SAMN04490356_0969, A0A1H4KUT7)
